One subsystem of AGORA2 Lactobacillus mindensis DSM 14500, a genome-scale metabolic model of Lactobacillus mindensis DSM 14500, version 2.01: 18 reactions and 2 genes.
Reactions are grouped by the subsystem they have in other AGORA2 strains.

reaction | equation | compartment | EC | gene rule | PMID
Hydrolysis of L-alanyl-L-aspartate | L-alanyl-L-aspartate + Water <-> L-alanine + L-aspartate | cytoplasm | 3.4.11.23 | FD29_RS09240 or FD29_RS07450 | -
Hydrolysis of L-alanyl-L-glutamine | L-alanyl-L-glutamine + Water <-> L-alanine + L-glutamine | cytoplasm | 3.4.11.23 | FD29_RS07450 or FD29_RS09240 | -
Hydrolysis of L-alanyl-L-glutamate | L-alanyl-L-glutamate + Water <-> L-alanine + L-glutamate | cytoplasm | 3.4.11.23 | FD29_RS07450 or FD29_RS09240 | -
Hydrolysis of L-alanylglycine | L-alanylglycine + Water <-> L-alanine + Glycine | cytoplasm | 3.4.11.23 | FD29_RS09240 or FD29_RS07450 | -
Hydrolysis of L-alanyl-L-histidine | L-alanyl-L-histidine + Water <-> L-alanine + L-histidine | cytoplasm | 3.4.11.23 | FD29_RS09240 or FD29_RS07450 | -
Hydrolysis of L-alanyl-L-leucine | L-alanyl-L-leucine + Water <-> L-alanine + L-leucine | cytoplasm | 3.4.11.23 | FD29_RS07450 or FD29_RS09240 | -
Hydrolysis of L-alanyl-L-threonine | L-alanyl-L-threonine + Water <-> L-alanine + L-threonine | cytoplasm | 3.4.11.23 | FD29_RS07450 or FD29_RS09240 | -
Hydrolysis of L-methionyl-L-alanine | Water + L-methionyl-L-alanine <-> L-alanine + L-methionine | cytoplasm | 3.4.11.23 | FD29_RS09240 or FD29_RS07450 | -
Hydrolysis of Glycyl-L-methionine | Glycyl-L-methionine + Water <-> Glycine + L-methionine | cytoplasm | 3.4.11.23 | FD29_RS07450 or FD29_RS09240 | -
Hydrolysis of Glycyl-L-asparagine | Glycyl-L-asparagine + Water <-> L-asparagine + Glycine | cytoplasm | 3.4.11.23 | FD29_RS07450 or FD29_RS09240 | -
Hydrolysis of Glycyl-L-aspartate | Glycyl-L-aspartate + Water <-> L-aspartate + Glycine | cytoplasm | 3.4.11.23 | FD29_RS09240 or FD29_RS07450 | -
Hydrolysis of Glycyl-L-glutamine | Glycyl-L-glutamine + Water <-> L-glutamine + Glycine | cytoplasm | 3.4.11.23 | FD29_RS09240 or FD29_RS07450 | -
Hydrolysis of Glycyl-L-glutamate | Glycyl-L-glutamate + Water <-> L-glutamate + Glycine | cytoplasm | 3.4.11.23 | FD29_RS09240 or FD29_RS07450 | -
Hydrolysis of Glycylleucine | Glycylleucine + Water <-> Glycine + L-leucine | cytoplasm | 3.4.11.2 | FD29_RS09240 or FD29_RS07450 | -
Hydrolysis of Glycylphenylalanine | Glycylphenylalanine + Water <-> Glycine + L-phenylalanine | cytoplasm | 3.4.11.2 | FD29_RS07450 or FD29_RS09240 | -
Hydrolysis of Prolylglycine | Glycylproline + Water <-> Glycine + L-proline | cytoplasm | 3.4.13.18 | FD29_RS07450 or FD29_RS09240 | -
Hydrolysis of Glycyl-L-tyrosine | Glycyl-L-tyrosine + Water <-> Glycine + L-tyrosine | cytoplasm | 3.4.11.23 | FD29_RS09240 or FD29_RS07450 | -
Gly-Cys aminopeptidase | Gly-Cys + Water -> L-cysteine + Glycine | cytoplasm | - | FD29_RS07450 or FD29_RS09240 | -

Genes: FD29_RS09240, FD29_RS07450

Subsystem: Peptide metabolism